MapMan bin: Vesicle trafficking > exocytic trafficking > secretory vesicle trafficking > ECHIDNA-YIP trafficking complex > component YIP4
Species: Marchantia polymorpha
Database: MapMan bin assignment (MapMan store resource 538)
Identifier: 22.4.3.2.2
Parent bin: Vesicle trafficking > exocytic trafficking > secretory vesicle trafficking > ECHIDNA-YIP trafficking complex

Genes assigned to this bin (1):
- mapoly0113s0010
